FMN biosynthesis in Cyclopterus lumpus

Class: Cofactor biosynthesis. Proteins placed by automatic annotation (unreviewed entries).

Sub-pathway: FMN from riboflavin (ATP route)
Step 1 of 1: riboflavin kinase (EC 2.7.1.26). Genes: rfk (A0A8C2XH93)
  riboflavin + ATP = FMN + ADP + H(+) [RHEA:14357]
